Nutrient uptake > nitrogen assimilation > nitrate uptake system > signalling factor (NRG2)
Brachypodium distachyon, MapMan bin assignment (PLAZA 5.0)

Identifier: 25.1.2.2
Parent bin: Nutrient uptake > nitrogen assimilation > nitrate uptake system

Genes assigned to this bin (1):
- LOC100823081 (nitrate regulatory gene2 protein)
